DTDP-L-rhamnose biosynthesis in Ralstonia insidiosa

Class: Carbohydrate biosynthesis. Proteins placed by automatic annotation (unreviewed entries).

Member: dTDP-4-dehydrorhamnose 3,5-epimerase (EC 5.1.3.13). Genes: A9Y76_03365 (A0A191ZU04), A9Y76_23535 (A0A192A5E3)
  dTDP-4-dehydro-6-deoxy-alpha-D-glucose = dTDP-4-dehydro-beta-L-rhamnose [RHEA:16969]
Member: dTDP-4-dehydrorhamnose reductase (EC 1.1.1.133). Genes: A9Y76_03355 (A0A191ZU00)
  dTDP-beta-L-rhamnose + NADP(+) = dTDP-4-dehydro-beta-L-rhamnose + NADPH + H(+) [RHEA:21796]
